One subsystem of EMBL GEMs Xenorhabdus innexi HGB1681 deposited as PTA 6826 in the American Type Culture Collection, a genome-scale metabolic model of Xenorhabdus innexi HGB1681 deposited as PTA 6826 in the American Type Culture Collection: 58 reactions and 44 genes.
The model file names no subsystems; reactions are grouped by the subsystem or pathway that their identifiers have in BiGG, VMH, KEGG or MetaCyc, so a group may be only a fragment of its pathway.

1. Aerobactin reductase
   2 Aerobactin + Reduced riboflavin -> 2 Aerobactin minus Fe3 + 2 Fe2+ + 2 H+ + Riboflavin  (cytosol)

2. Aerobactin secretion (to periplasm)
   Aerobactin minus Fe3 [cytosol] + H+ [periplasm] -> H+ [cytosol] + Aerobactin minus Fe3 [periplasm]

3. Iron (Fe+2) transport out via proton antiport (periplasm)
   Fe2+ [cytosol] + H+ [periplasm] -> H+ [cytosol] + Fe2+ [periplasm]
   Genes: WP_086954961.1

4. Iron (II) transport via ABC system (periplasm)
   ATP [cytosol] + H2O [cytosol] + Fe2+ [periplasm] -> ADP [cytosol] + Fe2+ [cytosol] + H+ [cytosol] + Phosphate [cytosol]
   Genes: WP_086955895.1 or WP_086956533.1

5. Ferroxidase, EC 1.16.3.1
   4 Fe2+ + 4 H+ + O2 -> 4 Fe3+ + 2 H2O  (periplasm)
   Genes: WP_086955241.1

6. Calcium / sodium antiporter (1:1)
   Calcium [cytosol] + Sodium [periplasm] <-> Sodium [cytosol] + Calcium [periplasm]
   Genes: WP_086954492.1

7. Chloride transport out via proton antiport (2:1) (periplasm)
   H+ [cytosol] + 2 Chloride [periplasm] -> 2 Chloride [cytosol] + H+ [periplasm]

8. Cuprous Oxidase (Cu+1), EC 1.16.3
   4 Cu+ + 4 H+ + O2 -> 4 Cu2+ + 2 H2O  (periplasm)
   Genes: WP_086955241.1

9. Copper transport in via permease (no H+)
   Cu2+ [periplasm] -> Cu2+ [cytosol]

10. Copper (Cu+2) ABC transporter (periplasm), EC 3.6.3.4
   ATP [cytosol] + Cu2+ [cytosol] + H2O [cytosol] -> ADP [cytosol] + H+ [cytosol] + Phosphate [cytosol] + Cu2+ [periplasm]
   Genes: WP_086954550.1

11. Cyanide sulfurtransferase (periplasmic), EC 2.8.1.1
   Hydrogen cyanide + Thiosulfate -> H+ + Sulfite + Thiocyanate  (periplasm)

12. FMNH2-dependent monooxygenase, EC 1.14.14.5
   Reduced FMN + Isethionic acid + O2 -> FMN + Glycolaldehyde + H+ + H2O + Sulfite  (cytosol)
   Genes: WP_086955469.1

13. FMNH2-dependent monooxygenase (methanesulfonate), EC 1.14.14.5
   Reduced FMN + Methanesulfonate + O2 -> Formaldehyde + FMN + H+ + H2O + Sulfite  (cytosol)
   Genes: WP_086955469.1

14. FMNH2-dependent monooxygenase (ethanesulfonate)
   Ethanesulfonate + Reduced FMN + O2 -> Acetaldehyde + FMN + H+ + H2O + Sulfite  (cytosol)
   Genes: WP_086955469.1

15. FMNH2-dependent monooxygenase (butanesulfonate), EC 1.14.14.5
   Butanesulfonate + Reduced FMN + O2 -> Butanal + FMN + H+ + H2O + Sulfite  (cytosol)
   Genes: WP_086955469.1

16. FMNH2-dependent monooxygenase (sulfoacetate)
   Reduced FMN + O2 + Sulfoacetate -> FMN + Glyoxylate + H+ + H2O + Sulfite  (cytosol)
   Genes: WP_086955469.1

17. Enterochelin transport (secretion periplasm)
   Enterochelin [periplasm] + H+ [periplasm] -> H+ [cytosol] + Enterochelin [extracellular space]
   Genes: WP_086954724.1 or WP_086955234.1 or WP_086956569.1

18. Ferroxamine transport via ABC system (periplasm)
   ATP [cytosol] + H2O [cytosol] + Ferroxamine [periplasm] -> ADP [cytosol] + Ferroxamine [cytosol] + H+ [cytosol] + Phosphate [cytosol]

19. Ferroxamine reductase
   2 Ferroxamine + Reduced riboflavin -> 2 Fe2+ + 2 Ferroxamine minus Fe(3) + 2 H+ + Riboflavin  (cytosol)
   Genes: WP_086953864.1

20. Ferroxamine (minus Fe3) secretion (to periplasm)
   Ferroxamine minus Fe(3) [cytosol] + H+ [periplasm] -> H+ [cytosol] + Ferroxamine minus Fe(3) [periplasm]

21. Ferroxamine (minus Fe3) secretion (to extracellular)
   Ferroxamine minus Fe(3) [periplasm] + H+ [periplasm] -> H+ [cytosol] + Ferroxamine minus Fe(3) [extracellular space]

22. Mercury (Hg+2) ABC transporter (periplasm)
   ATP [cytosol] + H2O [cytosol] + Hg2+ [cytosol] -> ADP [cytosol] + H+ [cytosol] + Phosphate [cytosol] + Hg2+ [periplasm]
   Genes: WP_086954550.1

23. Mercury (Hg+2) transport out via proton antiport (periplasm)
   Hg2+ [cytosol] + H+ [periplasm] -> H+ [cytosol] + Hg2+ [periplasm]
   Genes: WP_086954961.1

24. Magnesium (+2) transport in via diffusion
   Magnesium [periplasm] -> Magnesium [cytosol]
   Genes: WP_086955069.1

25. Magnesium (Mg+2) ABC transporter (ubtake, periplasm), EC 3.6.3.2
   ATP [cytosol] + H2O [cytosol] + Magnesium [periplasm] -> ADP [cytosol] + H+ [cytosol] + Magnesium [cytosol] + Phosphate [cytosol]
   Genes: WP_086953486.1 or WP_086956629.1

26. Molybdate transport via ABC system (periplasm), EC 3.6.3.29
   ATP [cytosol] + H2O [cytosol] + Molybdate [periplasm] -> ADP [cytosol] + H+ [cytosol] + Molybdate [cytosol] + Phosphate [cytosol]
   Genes: (WP_086953737.1 and WP_086953738.1 and WP_086953739.1) or (WP_086956100.1 and WP_086956101.1 and WP_086956102.1) or (WP_086956100.1 and WP_086956101.1 and WP_086956102.1 and WP_086956556.1)

27. Sodium proton antiporter (H:NA is 1.5) (periplasm)
   2 Sodium [cytosol] + 3 H+ [periplasm] -> 3 H+ [cytosol] + 2 Sodium [periplasm]
   Genes: WP_086953303.1

28. Sodium proton antiporter (H:NA is 2) (periplasm)
   Sodium [cytosol] + 2 H+ [periplasm] -> 2 H+ [cytosol] + Sodium [periplasm]
   Genes: WP_086954263.1

29. Sodium transport out via proton antiport (cytoplasm to periplasm)
   Sodium [cytosol] + H+ [periplasm] -> H+ [cytosol] + Sodium [periplasm]
   Genes: WP_086953374.1 or WP_086953586.1 or WP_086953768.1

30. Ammonia reversible transport (periplasm)
   Ammonium [periplasm] <-> Ammonium [cytosol]
   Genes: WP_086955416.1 (can also be spontaneous)

31. Nitrite transport in via proton symport, reversible (periplasm)
   H+ [periplasm] + Nitrite [periplasm] <-> H+ [cytosol] + Nitrite [cytosol]

32. NO transport (diffusion)
   Nitric oxide [periplasm] <-> Nitric oxide [cytosol]
   Genes: none (spontaneous)

33. O2 transport via diffusion (periplasm)
   O2 [periplasm] <-> O2 [cytosol]
   Genes: none (spontaneous)

34. Phosphate reversible transport via symport (periplasm)
   H+ [periplasm] + Phosphate [periplasm] <-> H+ [cytosol] + Phosphate [cytosol]
   Genes: WP_086954768.1

35. Phosphate transport via ABC system (uptake, periplasm), EC 3.6.3.27
   ATP [cytosol] + H2O [cytosol] + Phosphate [periplasm] -> ADP [cytosol] + H+ [cytosol] + 2 Phosphate [cytosol]
   Genes: WP_086954723.1 and WP_086954724.1 and WP_086956531.1 and WP_086956532.1

36. Salmochelin S4 Fe III transport via ABC system periplasm
   ATP [cytosol] + H2O [cytosol] + Salmochelin-S4-Fe-III [periplasm] -> ADP [cytosol] + H+ [cytosol] + Phosphate [cytosol] + Salmochelin-S4-Fe-III [cytosol]

37. Salmochelin S4 Fe III reduction Fe III unloading
   Reduced riboflavin + 2 Salmochelin-S4-Fe-III -> 2 Fe2+ + 2 H+ + Riboflavin + 2 Salmochelin-S4  (cytosol)

38. Salmochelin S4 transport secretion periplasm
   H+ [periplasm] + Salmochelin-S4 [periplasm] -> H+ [cytosol] + Salmochelin-S4 [extracellular space]

39. Sulfate transport in via proton symport (periplasm to cytoplasm)
   H+ [periplasm] + Sulfate [periplasm] -> H+ [cytosol] + Sulfate [cytosol]
   Genes: WP_086952994.1

40. Sulfate transport via ABC system (periplasm), EC 3.6.3.25
   ATP [cytosol] + H2O [cytosol] + Sulfate [periplasm] -> ADP [cytosol] + H+ [cytosol] + Phosphate [cytosol] + Sulfate [cytosol]
   Genes: (WP_086953737.1 and WP_086953738.1 and WP_086953739.1) or (WP_086956100.1 and WP_086956101.1 and WP_086956102.1) or (WP_086956100.1 and WP_086956101.1 and WP_086956102.1 and WP_086956556.1)

41. Thiosulfate transport via ABC system (periplasm), EC 3.6.3.25
   ATP [cytosol] + H2O [cytosol] + Thiosulfate [periplasm] -> ADP [cytosol] + H+ [cytosol] + Phosphate [cytosol] + Thiosulfate [cytosol]
   Genes: (WP_086956100.1 and WP_086956101.1 and WP_086956102.1) or (WP_086956100.1 and WP_086956101.1 and WP_086956102.1 and WP_086956556.1)

42. Cadmium (Cd+2) ABC transporter (periplasm), EC 3.6.3.46
   ATP [cytosol] + Cadmium [cytosol] + H2O [cytosol] -> ADP [cytosol] + H+ [cytosol] + Phosphate [cytosol] + Cadmium [periplasm]
   Genes: WP_086954550.1

43. Cadmium (+2) transport in via permease (no H+)
   Cadmium [periplasm] -> Cadmium [cytosol]

44. Cadmium (Cd+2) transport out via proton antiport (periplasm)
   Cadmium [cytosol] + H+ [periplasm] -> H+ [cytosol] + Cadmium [periplasm]
   Genes: WP_086954961.1

45. Cobalt (Co+2) ABC transporter (periplasm)
   ATP [cytosol] + Co2+ [cytosol] + H2O [cytosol] -> ADP [cytosol] + H+ [cytosol] + Phosphate [cytosol] + Co2+ [periplasm]
   Genes: WP_086954550.1

46. Cobalt transport in via permease (no H+)
   Co2+ [periplasm] -> Co2+ [cytosol]
   Genes: WP_086955069.1

47. Cobalt (Co+2) transport out via proton antiport (periplasm)
   Co2+ [cytosol] + H+ [periplasm] -> H+ [cytosol] + Co2+ [periplasm]
   Genes: WP_086954961.1

48. Potassium ABC transporter (periplasm), EC 3.6.3.12
   ATP [cytosol] + H2O [cytosol] + Potassium [periplasm] -> ADP [cytosol] + H+ [cytosol] + Potassium [cytosol] + Phosphate [cytosol]
   Genes: WP_086953772.1 and WP_086953773.1 and WP_086953774.1

49. Potassium transport out via proton antiport (periplasm)
   Potassium [cytosol] + H+ [periplasm] -> H+ [cytosol] + Potassium [periplasm]
   Genes: WP_086953374.1 or WP_086953586.1 or WP_086953768.1 or WP_086954606.1 or WP_086955430.1

50. Potassium transport in via proton symport (periplasm)
   H+ [periplasm] + Potassium [periplasm] -> H+ [cytosol] + Potassium [cytosol]
   Genes: WP_086955019.1 or (WP_086953348.1 and WP_086955019.1) or (WP_086954153.1 and WP_086955019.1) or (WP_086953348.1 and WP_086953831.1 and WP_086955019.1) or (WP_086953348.1 and WP_086954153.1 and WP_086955019.1)

51. Manganese (Mn+2) transport out via proton antiport (periplasm)
   Mn2+ [cytosol] + H+ [periplasm] -> H+ [cytosol] + Mn2+ [periplasm]
   Genes: WP_086954961.1

52. Manganese transport in via permease (no H+)
   Mn2+ [periplasm] -> Mn2+ [cytosol]

53. Nickle (Ni+2) ABC transporter (periplasm), EC 3.6.3.24
   ATP [cytosol] + H2O [cytosol] + Nickel [cytosol] -> ADP [cytosol] + H+ [cytosol] + Phosphate [cytosol] + Nickel [periplasm]
   Genes: WP_086954550.1

54. Nickel (+2) transport in via permease (no H+)
   Nickel [periplasm] -> Nickel [cytosol]
   Genes: WP_086955069.1

55. Nickle (Ni+2) transport out via proton antiport (periplasm)
   Nickel [cytosol] + H+ [periplasm] -> H+ [cytosol] + Nickel [periplasm]
   Genes: WP_086954961.1

56. Zinc (Zn+2) ABC transporter, efflux (periplasm), EC 3.6.3.5
   ATP [cytosol] + H2O [cytosol] + Zinc [cytosol] -> ADP [cytosol] + H+ [cytosol] + Phosphate [cytosol] + Zinc [periplasm]
   Genes: WP_086954550.1

57. Zinc (Zn+2) transport via ABC system (periplasm), EC 3.6.3.5
   ATP [cytosol] + H2O [cytosol] + Zinc [periplasm] -> ADP [cytosol] + H+ [cytosol] + Phosphate [cytosol] + Zinc [cytosol]
   Genes: WP_086953025.1 and WP_086953026.1 and WP_086953027.1

58. Zinc (Zn+2) transport out via proton antiport (periplasm)
   Zinc [cytosol] + H+ [periplasm] -> H+ [cytosol] + Zinc [periplasm]
   Genes: WP_086954961.1

Genes: WP_086954492.1, WP_086954550.1, WP_086954961.1, WP_086955069.1, WP_086955241.1, WP_086955469.1, WP_086955895.1, WP_086956533.1, WP_086954724.1, WP_086955234.1, WP_086956569.1, WP_086953864.1, WP_086953772.1, WP_086953773.1, WP_086953774.1, WP_086955019.1, WP_086953348.1, WP_086954153.1, WP_086953831.1, WP_086953374.1, WP_086953586.1, WP_086953768.1, WP_086954606.1, WP_086955430.1, WP_086953486.1, WP_086956629.1, WP_086953737.1, WP_086953738.1, WP_086953739.1, WP_086956100.1, WP_086956101.1, WP_086956102.1, WP_086956556.1, WP_086953303.1, WP_086954263.1, WP_086955416.1, WP_086954768.1, WP_086954723.1, WP_086956531.1, WP_086956532.1, WP_086952994.1, WP_086953025.1, WP_086953026.1, WP_086953027.1

Subsystem: Inorganic Ion Transport and Metabolism